Complex: Predicted complex TPSB2-TUBB8
Organism: Homo sapiens
Complex Portal accession: CPX-18259

Components:
- TPSB2 (Tryptase beta-2, UniProt P20231)
- TUBB8 (Tubulin beta-8 chain, UniProt Q3ZCM7)

hu.MAP: huMAP3_12871.1
Evidence: machine learning method evidence used in automatic assertion (ECO:0008004)